Cyanoamino acid metabolism - Neisseria wadsworthii
KEGG pathway nwd00460
Organism: Neisseria wadsworthii (Prokaryotes > Bacteria > Betaproteobacteria > Neisseria)
Projected from a reference pathway through KEGG orthologs, so not all of it need apply to this organism.
Class: Metabolism > Metabolism of other amino acids

[Reactions]
  L-Asparagine => L-Aspartate. L-Asparagine + H2O <=> L-Aspartate + Ammonia (R00485, EC 3.5.1.1). Catalysed by L-asparaginase: H3L96_07240.
  3-Cyano-L-alanine => gamma-Glutamyl-beta-cyanoalanine. 3-Cyano-L-alanine + L-Glutamate <=> gamma-Glutamyl-beta-cyanoalanine + H2O (R03970, EC 2.3.2.2). Catalysed by gamma-glutamyltranspeptidase / glutathione hydrolase: ggt (H3L96_03015).
  3-Aminopropiononitrile => gamma-Glutamyl-beta-aminopropiononitrile. 3-Aminopropiononitrile + L-Glutamate <=> gamma-Glutamyl-beta-aminopropiononitrile + H2O (R03971, EC 2.3.2.2). Catalysed by gamma-glutamyltranspeptidase / glutathione hydrolase: ggt.
  Glycine <=> L-Serine. 5,10-Methylenetetrahydrofolate + Glycine + H2O <=> Tetrahydrofolate + L-Serine (R00945, EC 2.1.2.1). Catalysed by glycine hydroxymethyltransferase: H3L96_10095.
